3-deoxy-D-manno-octulosonate biosynthesis in Roseivirga misakiensis

Class: Carbohydrate biosynthesis. Proteins placed by automatic annotation (unreviewed entries).

Sub-pathway: 3-deoxy-D-manno-octulosonate from D-ribulose 5-phosphate
Step 2 of 3: 3-deoxy-8-phosphooctulonate synthase (EC 2.5.1.55). Genes: kdsA (BFP71_17690, A0A1E5T1J3)
  D-arabinose 5-phosphate + phosphoenolpyruvate + H2O = 3-deoxy-alpha-D-manno-2-octulosonate-8-phosphate + phosphate [RHEA:14053]
